Murein Recycling in Helicobacter suis HS1
Subsystem of EMBL GEMs Helicobacter suis HS1, a genome-scale metabolic model of Helicobacter suis HS1. It holds 3 reactions and 7 genes.
The model file names no subsystems; reactions are grouped by the subsystem or pathway that their identifiers have in BiGG, VMH, KEGG or MetaCyc, so a group may be only a fragment of its pathway.

reaction | equation | compartment | EC | gene rule | PMID
Murein L,D-endopeptidase (murein3px3p) (periplasm) | H2O + Two disacharide linked murein units, tripeptide crosslinked tripeptide (A2pm->A2pm) (middle of chain) -> Two linked disacharide tripeptide murein units (uncrosslinked, middle of chain) | periplasm | - | HXS61_RS07565 or WP_006564354.1 or HXS61_RS08225 or HXS61_RS06625 or WP_040499149.1 | -
Murein lytic transglycosylase (murein3p3p) (periplasm) | Two linked disacharide tripeptide murein units (uncrosslinked, middle of chain) -> 2 N-Acetyl-D-glucosamine(anhydrous)N-Acetylmuramyl-tripeptide | periplasm | - | HXS61_RS06835 or WP_040499244.1 | -
N-Acetyl-D-glucosamine(anhydrous)N-Acetylmuramyl-tripeptide amidase (periplasm) | N-Acetyl-D-glucosamine(anhydrous)N-Acetylmuramyl-tripeptide + H2O -> L-alanine-D-glutamate-meso-2,6-diaminoheptanedioate + N-Acetyl-D-glucosamine(anhydrous)N-Acetylmuramic acid | periplasm | - | - | -